Glycine biosynthesis in Eubacterium ramulus

Class: Amino-acid biosynthesis. Proteins placed by automatic annotation (unreviewed entries).

Sub-pathway: glycine from L-serine
Step 1 of 1: glycine hydroxymethyltransferase (EC 2.1.2.1). Genes: glyA (LG34_03505, A0A2V1JRN4)
  (6R)-5,10-methylene-5,6,7,8-tetrahydrofolate + glycine + H2O = (6S)-5,6,7,8-tetrahydrofolate + L-serine [RHEA:15481]
